Inositol phosphate metabolism - Bacteroides ovatus
KEGG pathway boa00562
Organism: Bacteroides ovatus (Prokaryotes > Bacteria > Bacteroidota > Bacteroides)
Derived from the reference map by orthology, which does not show that the pathway is active here.
Class: Metabolism > Carbohydrate metabolism

Reactions:
* 1D-myo-Inositol 3-phosphate => myo-Inositol. 1D-myo-Inositol 3-phosphate + H2O <=> myo-Inositol + Orthophosphate (R01187, EC 3.1.3.25). Catalysed by myo-inositol-1(or 4)-monophosphatase: suhB (Bovatus_02870).
* Inositol 1-phosphate => myo-Inositol. Inositol 1-phosphate + H2O <=> myo-Inositol + Orthophosphate (R01185, EC 3.1.3.25). Catalysed by myo-inositol-1(or 4)-monophosphatase: suhB.
* Glycerone phosphate => D-Glyceraldehyde 3-phosphate. D-Glyceraldehyde 3-phosphate <=> Glycerone phosphate (R01015, EC 5.3.1.1). Catalysed by triosephosphate isomerase (TIM): tpiA (Bovatus_04046).
* 1D-myo-Inositol 3-phosphate => 1-Phosphatidyl-1D-myo-inositol 3-phosphate. 1D-myo-Inositol 3-phosphate + CDP-diacylglycerol <=> 1-Phosphatidyl-1D-myo-inositol 3-phosphate + CMP (R13328, EC 2.7.8.-). Catalysed by phosphatidylinositol phosphate synthase: pgsA1 (Bovatus_01605).
* myo-Inositol 4-phosphate => myo-Inositol. myo-Inositol 4-phosphate + H2O <=> myo-Inositol + Orthophosphate (R01186, EC 3.1.3.25). Catalysed by myo-inositol-1(or 4)-monophosphatase: suhB.
* D-Glucose 6-phosphate <=> 1D-myo-Inositol 3-phosphate (R07324, EC 5.5.1.4). Catalysed by myo-inositol-1-phosphate synthase: Bovatus_01608.
